D-ribose degradation in Meiothermus luteus

Class: Carbohydrate metabolism. Proteins placed by automatic annotation (unreviewed entries).

Sub-pathway: D-ribose 5-phosphate from beta-D-ribopyranose
Step 2 of 2: ribokinase (EC 2.7.1.15). Genes: rbsK (Mlute_00549, A0A399EX38)
  D-ribose + ATP = D-ribose 5-phosphate + ADP + H(+) [RHEA:13697]
